Isoleucine, leucine, valine biosynthesis in Butyrivibrio proteoclasticus B316

Genome GCF_000145035.1 (Clostridia); 10 of 11 orthologous groups present.

- IlvA, Threonine deaminase (COG1171; EC 4.3.1.19): BPR_RS07985 (WP_013280962.1, 408 aa)
- IlvB, Acetolactate synthase large subunit (COG0028; EC 2.2.1.6): BPR_RS05945 (WP_013280561.1, 542 aa), BPR_RS06815 (WP_013280731.1, 560 aa), BPR_RS12745 (WP_013281895.1, 619 aa)
- IlvH, Acetolactate synthase small subunit (COG0440; EC 2.2.1.6): BPR_RS05950 (WP_013280562.1, 160 aa), BPR_RS08425 (WP_013281049.1, 167 aa)
- IlvC, Ketol-acid reductoisomerase (COG0059; EC 1.1.1.86): BPR_RS08420 (WP_013281048.1, 342 aa)
- IlvD, Dihydroxyacid dehydratase (COG0129; EC 4.2.1.9): BPR_RS06810 (WP_013280730.1, 557 aa)
- LeuA, Isopropylmalate synthase (COG0119; EC 2.3.3.13): BPR_RS05620 (WP_042256630.1, 481 aa), BPR_RS11405 (WP_013281641.1, 663 aa)
- LeuC, 3-isopropylmalate dehydratase large subunit (COG0065; EC 4.2.1.33): BPR_RS08410 (WP_013281046.1, 423 aa)
- LeuD, 3-isopropylmalate dehydratase small subunit (COG0066; EC 4.2.1.33): BPR_RS08405 (WP_013281045.1, 163 aa)
- IlvE, Branched-chain amino acid aminotransferase (COG0115; EC 2.6.1.42): BPR_RS08385 (WP_042256790.1, 343 aa)
- AspB, Alanine aminotransferase (COG0436; EC 2.6.1.2): BPR_RS11785 (WP_013281717.1, 404 aa), BPR_RS13365 (WP_013282017.1, 395 aa), BPR_RS14390 (WP_013282220.1, 385 aa)
Not found in this genome: TyrB (COG1448)
